Protein homeostasis > autophagy > nucleation complexes > regulatory component VPS30/ATG6
Cardamine hirsuta, MapMan bin assignment (PLAZA 5.0)

Identifier: 19.3.2.2
Parent bin: Protein homeostasis > autophagy > nucleation complexes

Genes assigned to this bin (2):
- CARHR263800
- CARHR172020
